A KEGG organism pathway
Organism: Kosakonia cowanii (Prokaryotes > Bacteria > Enterobacteria > Kosakonia)
The steps and any description are KEGG's general ones. This genome's genes are matched to them by orthology.

Reaction sequence 1:
1) Acetyl-CoA <=> Acetyl phosphate. Acetyl-CoA + Orthophosphate <=> CoA + Acetyl phosphate (R00230, EC 2.3.1.8). Catalysed by phosphate acetyltransferase: BWI95_21080.
2) Acetyl phosphate <=> Acetate. ATP + Acetate <=> ADP + Acetyl phosphate (R00315, EC 2.7.2.1). Catalysed by acetate kinase: BWI95_21075.

Further reactions:
- Taurine => 5-L-Glutamyl-taurine. (5-L-Glutamyl)-peptide + Taurine <=> Peptide + 5-L-Glutamyl-taurine (R01687, EC 2.3.2.2). Catalysed by gamma-glutamyltranspeptidase / glutathione hydrolase: BWI95_09350, BWI95_10315.

Name of this pathway: Taurine and hypotaurine metabolism - Kosakonia cowanii
KEGG pathway kco00430
Class: Metabolism > Metabolism of other amino acids

Modules complete in this genome:
- Phosphate acetyltransferase-acetate kinase pathway, acetyl-CoA => acetate (M00579)
